Pathway: Tryptophan metabolism - Ferrovibrio terrae
KEGG pathway fer00380
Organism: Ferrovibrio terrae (Prokaryotes > Bacteria > Alphaproteobacteria > Ferrovibrio)
The steps and any description are KEGG's general ones. This genome's genes are matched to them by orthology.
Class: Metabolism > Amino acid metabolism

Reactions
* L-Tryptophan => L-Formylkynurenine. L-Tryptophan + Oxygen <=> L-Formylkynurenine (R00678, EC 1.13.11.11). Catalysed by tryptophan 2,3-dioxygenase: kynA (FNB15_01840).
* L-Formylkynurenine => L-Kynurenine. L-Formylkynurenine + H2O <=> Formate + L-Kynurenine (R01959, EC 3.5.1.9). Catalysed by arylformamidase: FNB15_20320, FNB15_20710.
* 3-Hydroxyanthranilate => Cinnavalininate. 2 3-Hydroxyanthranilate + 4 Oxygen <=> Cinnavalininate + 2 Superoxide + 2 Hydrogen peroxide + 2 H+ (R02670, EC 1.11.1.21, 1.11.1.6). Catalysed by catalase: FNB15_17975, FNB15_20110; catalase-peroxidase: katG (FNB15_16950).
* Indole-3-acetaldehyde => Indole-3-acetate. Indole-3-acetaldehyde + NAD+ + H2O <=> Indole-3-acetate + NADH + H+ (R02678, EC 1.2.1.3). Catalysed by aldehyde dehydrogenase (NAD+): FNB15_09890, FNB15_15510.
* (Indol-3-yl)acetamide => Indole-3-acetate. (Indol-3-yl)acetamide + H2O <=> Indole-3-acetate + Ammonia (R03096, EC 3.5.1.4). Catalysed by amidase: FNB15_04940, FNB15_11500, FNB15_20405.
* 3-Indoleacetonitrile => (Indol-3-yl)acetamide. (Indol-3-yl)acetamide <=> 3-Indoleacetonitrile + H2O (R04020, EC 4.2.1.84). Catalysed by nitrile hydratase subunit alpha: nthA (FNB15_16250); nitrile hydratase subunit beta: nthB (FNB15_16255).
* Formylanthranilate => Anthranilate. Formylanthranilate + H2O <=> Formate + Anthranilate (R00988, EC 3.5.1.9). Catalysed by arylformamidase: FNB15_20320, FNB15_20710.
* 2-Oxoadipate => Glutaryl-CoA. 2-Oxoadipate + CoA + NAD+ <=> Glutaryl-CoA + CO2 + NADH + H+ (R01933, EC 1.2.1.-). Catalysed by dihydrolipoyl dehydrogenase: lpdA (FNB15_14960), lpdA (FNB15_02250); 2-oxoglutarate dehydrogenase E2 component (dihydrolipoamide succinyltransferase): odhB (FNB15_02260).
* Glutaryl-CoA => Crotonoyl-CoA. Glutaryl-CoA + Electron-transferring flavoprotein <=> Crotonoyl-CoA + Reduced electron-transferring flavoprotein + CO2 (R02488, EC 1.3.8.6). Catalysed by glutaryl-CoA dehydrogenase: FNB15_09670.
* Crotonoyl-CoA => (S)-3-Hydroxybutanoyl-CoA. (S)-3-Hydroxybutanoyl-CoA <=> Crotonoyl-CoA + H2O (R03026, EC 4.2.1.17). Catalysed by enoyl-CoA hydratase: FNB15_04470; 3-hydroxyacyl-CoA dehydrogenase / enoyl-CoA hydratase / 3-hydroxybutyryl-CoA epimerase: FNB15_01810, FNB15_03410.
* (S)-3-Hydroxybutanoyl-CoA => Acetoacetyl-CoA. (S)-3-Hydroxybutanoyl-CoA + NAD+ <=> Acetoacetyl-CoA + NADH + H+ (R01975, EC 1.1.1.35). Catalysed by 3-hydroxyacyl-CoA dehydrogenase / enoyl-CoA hydratase / 3-hydroxybutyryl-CoA epimerase: FNB15_01810, FNB15_03410.
* Acetoacetyl-CoA => Acetyl-CoA. 2 Acetyl-CoA <=> CoA + Acetoacetyl-CoA (R00238, EC 2.3.1.9). Catalysed by acetyl-CoA C-acetyltransferase: FNB15_01805, FNB15_04265, FNB15_09770, FNB15_10630, FNB15_02310, FNB15_03440, FNB15_11975, FNB15_20675.
* 5-Hydroxy-N-formylkynurenine => 5-Hydroxykynurenine. 5-Hydroxy-N-formylkynurenine + H2O <=> 5-Hydroxykynurenine + Formate (R04911, EC 3.5.1.9). Catalysed by arylformamidase: FNB15_20320, FNB15_20710.
* 5-Hydroxyindoleacetaldehyde => 5-Hydroxyindoleacetate. 5-Hydroxyindoleacetaldehyde + NAD+ + H2O <=> 5-Hydroxyindoleacetate + H+ + NADH (R04903, EC 1.2.1.3). Catalysed by aldehyde dehydrogenase (NAD+): FNB15_09890, FNB15_15510.
